Glycine, serine and threonine metabolism - Lepeophtheirus salmonis (salmon louse)
KEGG pathway lsm00260
Organism: Lepeophtheirus salmonis (salmon louse) (Eukaryotes > Animals > other Arthropods > Crustaceans)
Projected from a reference pathway through KEGG orthologs, so not all of it need apply to this organism.
Class: Metabolism > Amino acid metabolism

[Betaine biosynthesis, choline => betaine (module M00555, complete in this genome)]
1) Choline => Betaine aldehyde. Choline + Acceptor <=> Betaine aldehyde + Reduced acceptor (R01025, EC 1.1.99.1). Catalysed by choline dehydrogenase: 121121642.
2) Betaine aldehyde => Betaine. Betaine aldehyde + NAD+ + H2O <=> Betaine + NADH + 2 H+ (R02565, EC 1.2.1.8). Catalysed by aldehyde dehydrogenase family 7 member A1: Aldh7A1 (121127381). Alternatively: Betaine aldehyde + NADP+ + H2O <=> Betaine + NADPH + 2 H+ (R02566, EC 1.2.1.8). Catalysed by aldehyde dehydrogenase family 7 member A1: Aldh7A1.

[Glycine cleavage system (module M00621, complete in this genome)]
1) Glycine + Lipoylprotein <=> [Protein]-S8-aminomethyldihydrolipoyllysine + CO2 (R03425, EC 1.4.4.2). Catalysed by glycine cleavage system P protein (glycine dehydrogenase): 121117708.
2) [Protein]-S8-aminomethyldihydrolipoyllysine + Tetrahydrofolate <=> Dihydrolipoylprotein + 5,10-Methylenetetrahydrofolate + Ammonia (R04125, EC 2.1.2.10). Catalysed by glycine cleavage system T protein (aminomethyltransferase): 121117808.
3) Dihydrolipoylprotein => Lipoylprotein. Dihydrolipoylprotein + NAD+ <=> Lipoylprotein + NADH + H+ (R03815, EC 1.8.1.4). Catalysed by dihydrolipoyl dehydrogenase: 121121038.
4) From the substrate of step 2: Glycine + Tetrahydrofolate => Ammonia + 5,10-Methylenetetrahydrofolate. Glycine + Tetrahydrofolate + NAD+ <=> 5,10-Methylenetetrahydrofolate + Ammonia + CO2 + NADH + H+ (R01221, EC 1.4.1.27). Catalysed by glycine cleavage system P protein (glycine dehydrogenase): 121117708; dihydrolipoyl dehydrogenase: 121121038; glycine cleavage system T protein (aminomethyltransferase): 121117808; glycine cleavage system H protein: ppl (121129070).

[Cysteine biosynthesis, homocysteine + serine => cysteine (module M00338, complete in this genome)]
1) L-Serine + L-Homocysteine => L-Cystathionine. L-Serine + L-Homocysteine <=> L-Cystathionine + H2O (R01290, EC 4.2.1.22). Catalysed by cystathionine beta-synthase: 121118231.
2) L-Cystathionine <=> L-Cysteine. L-Cystathionine + H2O <=> L-Cysteine + Ammonia + 2-Oxobutanoate (R01001, EC 4.4.1.1). Catalysed by cystathionine gamma-lyase: Cth (121116940).

[Betaine metabolism, animals, betaine => glycine (module M00974, partly present)]
1) Betaine => N,N-Dimethylglycine. Betaine + L-Homocysteine <=> N,N-Dimethylglycine + L-Methionine (R02821, EC 2.1.1.5). Catalysed by betaine-homocysteine S-methyltransferase: 121129618.
2) N,N-Dimethylglycine => Sarcosine. Reaction R01565. No gene is listed for this step.
3) Sarcosine => Glycine. Sarcosine + Tetrahydrofolate + Electron-transferring flavoprotein <=> Glycine + 5,10-Methylenetetrahydrofolate + Reduced electron-transferring flavoprotein (R00611, EC 1.5.8.3). Catalysed by sarcosine dehydrogenase: Sardh (121119332).

[Further reactions]
* Glycine <=> L-Serine. 5,10-Methylenetetrahydrofolate + Glycine + H2O <=> Tetrahydrofolate + L-Serine (R00945, EC 2.1.2.1). Catalysed by glycine hydroxymethyltransferase: 121121226, 121131735.
* L-Threonine <=> Glycine. L-Threonine <=> Glycine + Acetaldehyde (R00751, EC 4.1.2.48). Catalysed by threonine aldolase: 121123708.
* Glycine <=> Sarcosine. S-Adenosyl-L-methionine + Glycine <=> S-Adenosyl-L-homocysteine + Sarcosine (R00367, EC 2.1.1.20). Catalysed by glycine N-methyltransferase: Gnmt (121118087).
* Glycine <=> L-2-Amino-3-oxobutanoic acid. Acetyl-CoA + Glycine <=> CoA + L-2-Amino-3-oxobutanoic acid (R00371, EC 2.3.1.29). Catalysed by glycine C-acetyltransferase: 121122491, 121123357, 121123367, 121123447.
* Glycine <=> Glyoxylate. Glycine + 2-Oxoglutarate <=> Glyoxylate + L-Glutamate (R00372, EC 2.6.1.44). Catalysed by alanine-glyoxylate transaminase / (R)-3-amino-2-methylpropionate-pyruvate transaminase: 121119659.
* Glycine <=> L-Allothreonine. L-Allothreonine <=> Glycine + Acetaldehyde (R06171, EC 4.1.2.48). Catalysed by threonine aldolase: 121123708.
* L-Threonine => L-2-Amino-3-oxobutanoic acid. L-Threonine + NAD+ <=> L-2-Amino-3-oxobutanoic acid + NADH + H+ (R01465, EC 1.1.1.103). Catalysed by threonine 3-dehydrogenase: Tdh (121117618).
* L-Serine => L-Cysteine. L-Serine + Hydrogen sulfide <=> L-Cysteine + H2O (R00891, EC 4.2.1.22). Catalysed by cystathionine beta-synthase: 121118231.
* D-Glycerate <=> Hydroxypyruvate. D-Glycerate + NAD+ <=> Hydroxypyruvate + NADH + H+ (R01388, EC 1.1.1.81). Catalysed by glyoxylate/hydroxypyruvate reductase: 121114298.
* D-Glycerate <=> Hydroxypyruvate. D-Glycerate + NADP+ <=> Hydroxypyruvate + NADPH + H+ (R01392, EC 1.1.1.79, 1.1.1.81). Catalysed by glyoxylate/hydroxypyruvate reductase: 121114298.
* D-Glycerate => 2-Phospho-D-glycerate. D-Glycerate + ATP <=> 2-Phospho-D-glycerate + ADP (R08572, EC 2.7.1.165). Catalysed by glycerate 2-kinase: 121114588.
* 2-Phospho-D-glycerate <=> 3-Phospho-D-glycerate (R01518, EC 5.4.2.11). Catalysed by 2,3-bisphosphoglycerate-dependent phosphoglycerate mutase: Pglym78 (121117370).

[Modules complete in this genome]
* Cysteine biosynthesis, homocysteine + serine => cysteine (M00338)
* Betaine biosynthesis, choline => betaine (M00555)
* Glycine cleavage system (M00621)
